Organism: Moina brachiata. Proteins placed by automatic annotation (unreviewed entries).

Sub-pathway: D-ribose 5-phosphate from D-ribulose 5-phosphate (non-oxidative stage)
Step 1 of 1: ribose-5-phosphate isomerase (EC 5.3.1.6). Genes: EOG090X0ACL (A0A4Y7NIV8)
  aldehydo-D-ribose 5-phosphate = D-ribulose 5-phosphate [RHEA:14657]

Pathway: pentose phosphate pathway (carbohydrate degradation) in Moina brachiata.
